Pathway: Phenylalanine metabolism - Cryptobacterium curtum
KEGG pathway ccu00360
Organism: Cryptobacterium curtum (Prokaryotes > Bacteria > Actinomycetota > Cryptobacterium)
The steps and any description are KEGG's general ones. This genome's genes are matched to them by orthology.
Class: Metabolism > Amino acid metabolism

Reactions
* Phenylacetic acid => Phenylacetyl-CoA. ATP + Phenylacetic acid + CoA <=> AMP + Diphosphate + Phenylacetyl-CoA (R02539, EC 6.2.1.30). Catalysed by phenylacetate-CoA ligase: Ccur_02550, Ccur_08400.
* (3S)-3-Hydroxyadipyl-CoA => 3-Oxoadipyl-CoA. (3S)-3-Hydroxyadipyl-CoA + NAD+ <=> 3-Oxoadipyl-CoA + NADH + H+ (R06941, EC 1.1.1.157). Catalysed by 3-hydroxybutyryl-CoA dehydrogenase: Ccur_03690.
* Phenylpyruvate <=> L-Phenylalanine. L-Phenylalanine + 2-Oxoglutarate <=> Phenylpyruvate + L-Glutamate (R00694, EC 2.6.1.1). Catalysed by aspartate aminotransferase: Ccur_02010.
